One subsystem of 16bestgem Ascophyllum nodosum MALE, a genome-scale metabolic model of Ascophyllum nodosum: 4 reactions and 32 genes.

1. ferredoxin-NADP+ reductase
   NADP+ + H+ + 2 a reduced ferredoxin [iron-sulfur] cluster <-> 2 an oxidized ferredoxin [iron-sulfur] cluster + NADPH  (extracellular)
   Genes: (A_nodosum_M_contig4_120_1) or (A_nodosum_M_contig89_26_2) or (A_nodosum_M_contig72_55_1 and A_nodosum_M_contig4_120_1) or (A_nodosum_M_contig72_55_1)

2. RXN-15479
   hν [cytosol] + a reduced plastocyanin [cytosol] + an oxidized ferredoxin [iron-sulfur] cluster [extracellular] -> an oxidized plastocyanin [cytosol] + a reduced ferredoxin [iron-sulfur] cluster [extracellular]
   Genes: (A_nodosum_M_contig1226_5_1) or (A_nodosum_M_contig2489_27_1) or (A_nodosum_M_contig2489_21_1) or (A_nodosum_M_contig2489_14_1) or (A_nodosum_M_contig2489_39_1 and A_nodosum_M_contig2193_1_1)

3. Q-cycle
   a plastoquinol [cytosol] + 2 an oxidized plastocyanin [cytosol] + 2 H+ [extracellular] -> a plastoquinone [cytosol] + 2 a reduced plastocyanin [cytosol] + 4 H+ [cytosol]
   Genes: (A_nodosum_M_contig9536_1_1) or (A_nodosum_M_contig2367_3_4) or (A_nodosum_M_contig4163_1_1) or (A_nodosum_M_contig4163_1_1 and A_nodosum_M_contig2367_3_4) or (A_nodosum_M_contig2489_49_1) or (A_nodosum_M_contig564_24_1 and A_nodosum_M_contig2489_15_1) or (A_nodosum_M_contig613_3_1) or (A_nodosum_M_contig304_45_1) or (A_nodosum_M_contig557_7_1)

4. H2O:plastoquinone reductase (light-dependent)
   hν [cytosol] + 2 a plastoquinone [cytosol] + 4 H+ [extracellular] + 2 H2O [cytosol] -> 2 a plastoquinol [cytosol] + 4 H+ [cytosol] + dioxygen [cytosol]
   Genes: (A_nodosum_M_contig2489_22_1) or (A_nodosum_M_contig1389_15_1) or (A_nodosum_M_contig613_2_1) or (A_nodosum_M_contig9038_3_1) or (A_nodosum_M_contig2489_6_1 and A_nodosum_M_contig78_34_1 and A_nodosum_M_contig9038_4_1) or (A_nodosum_M_contig368_3_2) or (A_nodosum_M_contig4004_4_1) or (A_nodosum_M_contig297_4_1) or (A_nodosum_M_contig172_95_1 and A_nodosum_M_contig9038_1_1) or (A_nodosum_M_contig3274_1_1 and A_nodosum_M_contig2489_59_1)

Subsystem: photosynthesis light reactions